Organism: Oryza alta
Source: MapMan bin assignment (PLAZA 5.0)

Genes assigned to this bin (4):
GWHGAZTO010920, GWHGAZTO010921, GWHGAZTO063182, GWHGAZTO063183

MapMan bin: Carbohydrate metabolism > fermentation > acetic acid biosynthesis > alcohol dehydrogenase (ADH)
Identifier: 3.11.1.2
Parent bin: Carbohydrate metabolism > fermentation > acetic acid biosynthesis
